Organism: Roseovarius albus. Proteins placed by automatic annotation (unreviewed entries).

Sub-pathway: iminoaspartate from L-aspartate (dehydrogenase route)
Step 1 of 1: aspartate dehydrogenase (EC 1.4.1.21). Genes: nadX (ROA7450_03795, A0A1X7A414)
  L-aspartate + NADP(+) + H2O = oxaloacetate + NH4(+) + NADPH + H(+) [RHEA:11784]
  L-aspartate + NAD(+) + H2O = oxaloacetate + NH4(+) + NADH + H(+) [RHEA:11788]

Sub-pathway: iminoaspartate from L-aspartate (oxidase route)
Step 1 of 1: L-aspartate oxidase (EC 1.4.3.16). Genes: nadB (ROA7450_03946, A0A1X7A6M1)
  L-aspartate + O2 = iminosuccinate + H2O2 [RHEA:25876]

Sub-pathway: nicotinate D-ribonucleotide from nicotinate
Step 1 of 1: nicotinate phosphoribosyltransferase (EC 6.3.4.21). Genes: pncB (ROA7450_03517, A0A1X7A088)
  5-phospho-alpha-D-ribose 1-diphosphate + nicotinate + ATP + H2O = nicotinate beta-D-ribonucleotide + ADP + phosphate + diphosphate [RHEA:36163]

Sub-pathway: quinolinate from iminoaspartate
Step 1 of 1: quinolinate synthase (EC 2.5.1.72). Genes: nadA (ROA7450_03945, A0A1X7A657)
  iminosuccinate + dihydroxyacetone phosphate = quinolinate + phosphate + 2 H2O + H(+) [RHEA:25888]

Sub-pathway: nicotinate D-ribonucleotide from quinolinate
Step 1 of 1: nicotinate-nucleotide diphosphorylase (carboxylating) (EC 2.4.2.19). Genes: nadC (ROA7450_03947, A0A1X7A6Y6)
  nicotinate beta-D-ribonucleotide + CO2 + diphosphate = quinolinate + 5-phospho-alpha-D-ribose 1-diphosphate + 2 H(+) [RHEA:12733]

Sub-pathway: deamido-NAD(+) from nicotinate D-ribonucleotide
Step 1 of 1: nicotinate-nucleotide adenylyltransferase (EC 2.7.7.18). Genes: nadD (ROA7450_01181, A0A1X6YT14)
  nicotinate beta-D-ribonucleotide + ATP + H(+) = deamido-NAD(+) + diphosphate [RHEA:22860]

Sub-pathway: NAD(+) from deamido-NAD(+) (L-Gln route)
Step 1 of 1: NAD(+) synthase (glutamine-hydrolyzing) (EC 6.3.5.1). Genes: nadE (ROA7450_00737, A0A1X6YH78)
  deamido-NAD(+) + L-glutamine + ATP + H2O = L-glutamate + AMP + diphosphate + NAD(+) + H(+) [RHEA:24384]

Pathway: NAD(+) biosynthesis (cofactor biosynthesis) in Roseovarius albus.
